A KEGG organism pathway
Organism: Leptospirillum ferriphilum ML-04 (Prokaryotes > Bacteria > Nitrospirota > Leptospirillum)
Genes are placed on KEGG's reference pathway by orthology. The organism may not use every step.

Reaction sequence 1 (genes listed for only part of it):
(1) Acetyl-CoA + Oxaloacetate <=> Citrate. Reaction R00351. No gene is listed for this step.
(2) Citrate <=> Isocitrate. Citrate <=> cis-Aconitate + H2O (R01325, EC 4.2.1.3). Catalysed by aconitate hydratase: LFML04_0820. Then: Isocitrate <=> cis-Aconitate + H2O (R01900, EC 4.2.1.3). Catalysed by aconitate hydratase: LFML04_0820. Alternatively: Citrate <=> Isocitrate (R01324, EC 4.2.1.3). Catalysed by aconitate hydratase: LFML04_0820.
(3) Isocitrate <=> 2-Oxoglutarate. Isocitrate + NAD+ <=> 2-Oxoglutarate + CO2 + NADH + H+ (R00709, EC 1.1.1.41). Catalysed by isocitrate dehydrogenase (NAD+): LFML04_1212.
(4) 2-Oxoglutarate + Enzyme N6-(lipoyl)lysine => [Dihydrolipoyllysine-residue succinyltransferase] S-succinyldihydrolipoyllysine. Reaction R00621 then R03316 or R01700. No gene is listed for this step.
(5) [Dihydrolipoyllysine-residue succinyltransferase] S-succinyldihydrolipoyllysine <=> Succinyl-CoA + Enzyme N6-(dihydrolipoyl)lysine. Reaction R02570. No gene is listed for this step.
(6) Enzyme N6-(dihydrolipoyl)lysine <=> Enzyme N6-(lipoyl)lysine. Enzyme N6-(dihydrolipoyl)lysine + NAD+ <=> Enzyme N6-(lipoyl)lysine + NADH + H+ (R07618, EC 1.8.1.4). Catalysed by dihydrolipoyl dehydrogenase: LFML04_1324, LFML04_0159.
(7) Succinyl-CoA <=> Succinate. ATP + Succinate + CoA <=> ADP + Orthophosphate + Succinyl-CoA (R00405, EC 6.2.1.5). Catalysed by succinyl-CoA synthetase alpha subunit: sucD1 (LFML04_0819), LFML04_0826; succinyl-CoA synthetase beta subunit: sucC (LFML04_0825).
(8) Succinate <=> Fumarate. Reaction R02164. No gene is listed for this step.
(9) Fumarate <=> (S)-Malate. (S)-Malate <=> Fumarate + H2O (R01082, EC 4.2.1.2). Catalysed by fumarate hydratase, class II: fumC (LFML04_1484).
(10) (S)-Malate <=> Oxaloacetate. (S)-Malate + NAD+ <=> Oxaloacetate + NADH + H+ (R00342, EC 1.1.1.37). Catalysed by malate dehydrogenase: mdh2 (LFML04_1134).

Further reactions:
  Pyruvate <=> Acetyl-CoA. 2 Reduced ferredoxin + Acetyl-CoA + CO2 + 2 H+ <=> 2 Oxidized ferredoxin + Pyruvate + CoA (R01196, EC 1.2.7.1). Catalysed by pyruvate ferredoxin oxidoreductase alpha subunit: LFML04_2418, forA2 (LFML04_2424); pyruvate ferredoxin oxidoreductase beta subunit: LFML04_2417, forB2 (LFML04_2423); pyruvate ferredoxin oxidoreductase gamma subunit: forG2 (LFML04_2422), forG1 (LFML04_2416).

Compounds on the reference map, across all species:
Pyruvate; Acetyl-CoA; 2-Oxoglutarate; Oxaloacetate; Succinate; Thiamin diphosphate; Phosphoenolpyruvate; Succinyl-CoA; Fumarate; (S)-Malate; Citrate; Isocitrate; cis-Aconitate; 2-(alpha-Hydroxyethyl)thiamine diphosphate; Oxalosuccinate; 3-Carboxy-1-hydroxypropyl-ThPP; Enzyme N6-(lipoyl)lysine; Enzyme N6-(dihydrolipoyl)lysine; [Dihydrolipoyllysine-residue succinyltransferase] S-succinyldihydrolipoyllysine; [Dihydrolipoyllysine-residue acetyltransferase] S-acetyldihydrolipoyllysine

This pathway is Citrate cycle (TCA cycle) - Leptospirillum ferriphilum ML-04.
KEGG pathway lfi00020
Class: Metabolism > Carbohydrate metabolism

The citrate cycle (TCA cycle, Krebs cycle) is an important aerobic pathway for the final steps of the oxidation of carbohydrates and fatty acids. The cycle starts with acetyl-CoA, the activated form of acetate, derived from glycolysis and pyruvate oxidation for carbohydrates and from beta oxidation of fatty acids. The two-carbon acetyl group in acetyl-CoA is transferred to the four-carbon compound of oxaloacetate to form the six-carbon compound of citrate. In a series of reactions two carbons in citrate are oxidized to CO2 and the reaction pathway supplies NADH for use in the oxidative phosphorylation and other metabolic processes. The pathway also supplies important precursor metabolites including 2-oxoglutarate. At the end of the cycle the remaining four-carbon part is transformed back to oxaloacetate. According to the genome sequence data, many organisms seem to lack genes for the full cycle, but contain genes for specific segments.

Related pathways:
  Glycolysis / Gluconeogenesis; Ascorbate and aldarate metabolism; Fatty acid biosynthesis; Fatty acid degradation; Oxidative phosphorylation; Arginine biosynthesis; Alanine, aspartate and glutamate metabolism; Valine, leucine and isoleucine degradation; Tyrosine metabolism; D-Amino acid metabolism; Glyoxylate and dicarboxylate metabolism
